Organism: Usitatibacter palustris. Proteins placed by automatic annotation (unreviewed entries).

Member: acyl phosphate:glycerol-3-phosphate acyltransferase (EC 2.3.1.275). Genes: plsY (DSM104440_03437, A0A6M4HBI5)
  an acyl phosphate + sn-glycerol 3-phosphate = a 1-acyl-sn-glycero-3-phosphate + phosphate [RHEA:34075]
Member: phosphate acyltransferase (EC 2.3.1.274). Genes: plsX (DSM104440_02028, A0A6M4H6F1)
  a fatty acyl-[ACP] + phosphate = an acyl phosphate + holo-[ACP] [RHEA:42292]

Pathway: phospholipid metabolism (lipid metabolism) in Usitatibacter palustris.
